Gemmobacter-aquarius (paromita98/RECONSTRUCTION-OF-GENOME-SCALE-METABOLIC-MODEL): L-phenylalanine degradation IV (mammalian, via side chain)
Organism: Paragemmobacter aquarius
30 reactions and 9 genes.

1. L-Tryptophan:2-oxoglutarate aminotransferase (rxn00483_c0), EC 2.6.1.1, 2.6.1.57, 2.6.1.27
   2-Oxoglutarate + L-Tryptophan <=> L-Glutamate + Indolepyruvate  (cytosol)
   Genes: NZ_CP028918_1_2445599_2446780 or NZ_CP028918_1_351560_352732

2. L-Phenylalanine:2-oxoglutarate aminotransferase (rxn00493_c0), EC 2.6.1.1, 2.6.1.57, 2.6.1.27
   2-Oxoglutarate + L-Phenylalanine <=> L-Glutamate + Phenylpyruvate  (cytosol)
   Genes: NZ_CP028918_1_2445599_2446780 or NZ_CP028918_1_351560_352732

3. 5-Hydroxy-L-tryptophan:2-oxoglutarate aminotransferase (rxn01947_c0), EC 2.6.1.1, 2.6.1.57, 2.6.1.27
   2-Oxoglutarate + 5-Hydroxy-L-tryptophan <=> L-Glutamate + 5-Hydroxyindolepyruvate  (cytosol)
   Genes: NZ_CP028918_1_2445599_2446780 or NZ_CP028918_1_351560_352732

4. Phenyllactate:NAD+ oxidoreductase (rxn00997_c0), EC 1.1.1.110, 1.1.1.222
   NAD + PLCT <=> H+ + NADH + Phenylpyruvate  (cytosol)

5. Phenyllactate:NADP+ oxidoreductase (rxn00998_c0), EC 1.1.1.110, 1.1.1.222
   NADP + PLCT <=> H+ + NADPH + Phenylpyruvate  (cytosol)

6. Indolelactate:NAD+ oxidoreductase (rxn01447_c0), EC 1.1.1.110, 1.1.1.222
   NAD + Indolelactate <=> H+ + NADH + Indolepyruvate  (cytosol)

7. L-phenylalanine carboxy-lyase (phenylethylamine-forming) (rxn00497_c0), EC 4.1.1.28, 4.1.1.26, 4.1.1.27
   H+ + L-Phenylalanine => CO2 + Phenethylamine  (cytosol)

8. Phenethylamine:oxygen oxidoreductase (deaminating) (rxn01903_c0), EC 1.4.3.4, 1.4.3.9
   H2O + O2 + Phenethylamine => H2O2 + NH3 + alpha-Tolualdehyde  (cytosol)

9. Phenylacetaldehyde:NAD+ oxidoreductase (rxn01840_c0), EC 1.2.1.5
   H2O + NAD + alpha-Tolualdehyde <=> H+ + NADH + PACT  (cytosol)
   Genes: NZ_CP028918_1_1433937_1432510 or NZ_CP028918_1_2025767_2024346 or NZ_CP028918_1_2453730_2452324 or NZ_CP028918_1_3376311_3377729 or NZ_CP028918_1_498095_499534 or NZ_CP028918_1_542245_540866 or NZ_CP028918_1_722600_724018

10. Tryptamine:oxygen oxidoreductase(deaminating)(flavin-containing) (rxn01564_c0), EC 1.4.3.4, 1.4.3.9
   H2O + O2 + Tryptamine => H2O2 + NH3 + Indoleacetaldehyde  (cytosol)

11. Tyramine:oxygen oxidoreductase(deaminating)(flavin-containing) (rxn01715_c0), EC 1.4.3.4, 1.4.3.9
   H2O + O2 + Tyramine => H2O2 + NH3 + 4-Hydroxyphenylacetaldehyde  (cytosol)

12. Aminoacetone:oxygen oxidoreductase(deaminating)(flavin-containing) (rxn01833_c0), EC 1.4.3.4, 1.4.3.9
   H2O + O2 + Aminoacetone => H2O2 + NH3 + 2-Oxopropanal  (cytosol)

13. 4-[(1R)-2-Amino-1-hydroxyethyl]-1,2-benzenediol:oxygen oxidoreductase(deaminating)(flavin-containing) (rxn01836_c0), EC 1.4.3.4, 1.4.3.9
   H2O + O2 + Arterenol => H2O2 + NH3 + 3,4-Dihydroxymandelaldehyde  (cytosol)

14. 5-Hydroxytryptamine:oxygen oxidoreductase(deaminating)(flavin-containing) (rxn02081_c0), EC 1.4.3.4, 1.4.3.9
   H2O + O2 + Serotonin => H2O2 + NH3 + 5-Hydroxyindoleacetaldehyde  (cytosol)

15. 4-[(1R)-1-Hydroxy-2-(methylamino)ethyl]-1,2-benzenediol:oxygen oxidoreductase(deaminating)(flavin-containing) (rxn02087_c0), EC 1.4.3.4, 1.4.3.9
   H2O + O2 + L-Adrenaline => H2O2 + Methanamine + 3,4-Dihydroxymandelaldehyde  (cytosol)

16. 4-hydroxyphenyllactate:NAD+ oxidoreductase (rxn02392_c0), EC 1.1.1.110, 1.1.1.222
   NAD + HPL <=> H+ + NADH + p-hydroxyphenylpyruvate  (cytosol)

17. (R)-3-(4-hydroxyphenyl)lactate:NAD+ 2-oxidoreductase (rxn02393_c0), EC 1.1.1.110, 1.1.1.222
   NAD + (R)-3-(4-Hydroxyphenyl)lactate <=> H+ + NADH + p-hydroxyphenylpyruvate  (cytosol)

18. 4-Hydroxyphenyllactate:NADP+ oxidoreductase (rxn02394_c0), EC 1.1.1.110, 1.1.1.222
   NADP + HPL <=> H+ + NADPH + p-hydroxyphenylpyruvate  (cytosol)

19. (R)-3-(4-hydroxyphenyl)lactate:NADP+ 2-oxidoreductase (rxn02395_c0), EC 1.1.1.110, 1.1.1.222
   NADP + (R)-3-(4-Hydroxyphenyl)lactate <=> H+ + NADPH + p-hydroxyphenylpyruvate  (cytosol)

20. N-Acetylputrescine:oxygen oxidoreductase(deaminating)(flavin-containing) (rxn02826_c0), EC 1.4.3.4, 1.4.3.9
   H2O + O2 + N-Acetylputrescine => H2O2 + NH3 + N4-Acetylaminobutanal  (cytosol)

21. 4-(2-Aminoethyl)-1,2-benzenediol:oxygen oxidoreductase(deaminating)(flavin-containing) (rxn02993_c0), EC 1.4.3.4, 1.4.3.9
   H2O + O2 + Dopamine => H2O2 + NH3 + Protocatechuatealdehyde  (cytosol)

22. N-Methylhistamine:oxygen oxidoreductase (deaminating) (copper-containing) (rxn03195_c0), EC 1.4.3.4, 1.4.3.9
   H2O + O2 + 3-Methylhistamine => H2O2 + NH3 + Methylimidazoleacetaldehyde  (cytosol)

23. 3-Methoxytyramine:oxygen oxidoreductase (deaminating) (copper-containing) (rxn03342_c0), EC 1.4.3.4, 1.4.3.9
   H2O + O2 + 3-Methoxytyramine => H2O2 + NH3 + 3-Methoxy-4-hydroxyphenylacetaldehyde  (cytosol)

24. L-Normetanephrine:oxygen oxidoreductase (deaminating) (copper-containing) (rxn03345_c0), EC 1.4.3.4, 1.4.3.9
   H2O + O2 + L-Normetanephrine => H2O2 + NH3 + 3-Methoxy-4-hydroxyphenylglycolaldehyde  (cytosol)

25. L-Metanephrine:oxygen oxidoreductase (deaminating) (flavin-containing) (rxn03346_c0), EC 1.4.3.4, 1.4.3.9
   H2O + O2 + L-Metanephrine => H2O2 + Methanamine + 3-Methoxy-4-hydroxyphenylglycolaldehyde  (cytosol)

26. 3-Hydroxykynurenamine:oxygen oxidoreductase(deaminating)(flavin-containing) (rxn03358_c0), EC 1.4.3.4, 1.4.3.9
   O2 + 3-Hydroxykynurenamine => H2O2 + NH3 + Quinoline-4,8-diol  (cytosol)

27. 5-Hydroxykynurenamine:oxygen oxidoreductase(deaminating)(flavin-containing) (rxn03359_c0), EC 1.4.3.4, 1.4.3.9
   O2 + 5-Hydroxykynurenamine => H2O2 + NH3 + Quinoline-4,6-diol  (cytosol)

28. didemethylcitalopram:oxygen oxidoreductase(deaminating)(flavin-containing) (rxn11875_c0), EC 1.4.3.4, 1.4.3.9
   H2O + O2 + Didemethylcitalopram => H2O2 + NH3 + Citalopram aldehyde  (cytosol)

29. Citalopram:oxygen oxidoreductase(deaminating)(flavin-containing) (rxn12038_c0), EC 1.4.3.4, 1.4.3.9
   H2O + O2 + Citalopram => H2O2 + (CH3)2NH + Citalopram aldehyde  (cytosol)

30. Demethylcitalopram:oxygen oxidoreductase(deaminating)(flavin-containing) (rxn12039_c0), EC 1.4.3.4, 1.4.3.9
   H2O + O2 + Demethylcitalopram => H2O2 + Methanamine + Citalopram aldehyde  (cytosol)